Cofactor and Prosthetic Group Biosynthesis in Anaeromyxobacter sp. Fw109-5
Subsystem of KBase model GCF_000017505.1, a genome-scale metabolic model of Anaeromyxobacter sp. Fw109-5. It holds 4 reactions and 11 genes.
The model file names no subsystems; reactions are grouped by the subsystem or pathway that their identifiers have in BiGG, VMH, KEGG or MetaCyc, so a group may be only a fragment of its pathway.

- S-Adenosyl-L-methionine + S + Dethiobiotin => L-Methionine + H+ + BIOT + 5'-Deoxyadenosine in the cytosol. Biotin synthase (EC 2.8.1.6), encoded by ANAE109_RS18295.
- NADH + H+ + 2-C-methyl-D-erythritol2-4-cyclodiphosphate => H2O + NAD + 1-Hydroxy-2-methyl-2-butenyl 4-diphosphate in the cytosol. 2C-methyl-D-erythritol 2,4 cyclodiphosphate dehydratase, encoded by ANAE109_RS02430.
- ATP + L-Tyrosine + L-Cysteine + 1-deoxy-D-xylulose5-phosphate => H2O + CO2 + PPi + AMP + L-Alanine + 2 H+ + 4-Methyl-5--2-phosphoethyl-thiazole + 4-Hydroxy-benzylalcohol in the cytosol. thiazole phosphate synthesis, encoded by ANAE109_RS17540 and ANAE109_RS05590 and ANAE109_RS06855 and ANAE109_RS08495 and ANAE109_RS11625 and ANAE109_RS06860 and ANAE109_RS23025 and ANAE109_RS18535 and ANAE109_RS18520.
- S-Adenosyl-L-methionine + 2-Demethylmenaquinone 8 => S-Adenosyl-homocysteine + H+ + Menaquinone 8 in the cytosol. S-adenosylmethione:2-demethylmenaquinone methyltransferase, no gene assigned.

Genes: ANAE109_RS18295, ANAE109_RS02430, ANAE109_RS17540, ANAE109_RS05590, ANAE109_RS06855, ANAE109_RS08495, ANAE109_RS11625, ANAE109_RS06860, ANAE109_RS23025, ANAE109_RS18535, ANAE109_RS18520